Subunit: FAM110D
Organism: Homo sapiens

Predicted complexes listed under this subunit:
- HOXB8, FAM110D [hu.MAP3]
- HOXB8, GKN2, FAM110D [hu.MAP3]